Glycerolipid metabolism in Microterricola viridarii ERGS5 02
Subsystem of EMBL GEMs Microterricola viridarii ERGS5 02, a genome-scale metabolic model of Microterricola viridarii ERGS5 02. It holds 3 reactions and 4 genes.
The model file names no subsystems; reactions are grouped by the subsystem or pathway that their identifiers have in BiGG, VMH, KEGG or MetaCyc, so a group may be only a fragment of its pathway.

- D-Glyceraldehyde + H+ + NADPH => Glycerol + NADP+ in the cytosol. Alcohol dehydrogenase  glycerol  NADP (EC 1.1.1.72), encoded by WP_067226490.1.
- ATP + Dihydroxyacetone => ADP + Dihydroxyacetone phosphate + H+ in the cytosol. Dihydroxyacetone kinase (EC 2.7.1.29), encoded by WP_067225900.1 or WP_067229405.1.
- D-Glyceraldehyde + H2O + NAD+ => (R)-Glycerate + 2 H+ + NADH in the cytosol. D-Glyceraldehyde dehydrogenase (EC 1.2.1.3), encoded by WP_067226807.1.

Genes: WP_067226490.1, WP_067225900.1, WP_067229405.1, WP_067226807.1